KEGG_CATALASE
Populus trichocarpa, PlantGSEA

catalase

Genes (3):
- Potri.002G009800
- Potri.005G100400
- Potri.005G251600
